One subsystem of EMBL GEMs Mycobacterium malmesburyense WCM 7299, a genome-scale metabolic model of Mycobacterium malmesburyense WCM 7299: 11 reactions and 12 genes.
The model file names no subsystems; reactions are grouped by the subsystem or pathway that their identifiers have in BiGG, VMH, KEGG or MetaCyc, so a group may be only a fragment of its pathway.

- Allantoate + H2O <=> (-)-Ureidoglycolate + Urea in the cytosol. Allantoate amidinohydrolase  reversible (EC 3.5.3.4), no gene assigned.
- ATP + Alpha-D-Ribose 5-phosphate <=> AMP + H+ + 5-Phospho-alpha-D-ribose 1-diphosphate in the cytosol. Phosphoribosylpyrophosphate synthetase (EC 2.7.6.1), encoded by WP_090343068.1.
- ATP + 5-Phospho-alpha-D-ribose 1-diphosphate => Diphosphate + 1-(5-Phosphoribosyl)-ATP in the cytosol. ATP phosphoribosyltransferase (EC 2.4.2.17), encoded by WP_090344949.1.
- H2O + 1-(5-Phosphoribosyl)-ATP => H+ + Diphosphate + 1-(5-Phosphoribosyl)-AMP in the cytosol. Phosphoribosyl-ATP pyrophosphatase (EC 3.6.1.31), encoded by WP_090344950.1.
- H2O + 1-(5-Phosphoribosyl)-AMP => 1-(5-Phosphoribosyl)-5-[(5-phosphoribosylamino)methylideneamino]imidazole-4-carboxamide in the cytosol. Phosphoribosyl-AMP cyclohydrolase (EC 3.5.4.19), encoded by WP_090341844.1.
- 1-(5-Phosphoribosyl)-5-[(5-phosphoribosylamino)methylideneamino]imidazole-4-carboxamide <=> 5-[(5-phospho-1-deoxyribulos-1-ylamino)methylideneamino]-1-(5-phosphoribosyl)imidazole-4-carboxamide in the cytosol. 1-(5-phosphoribosyl)-5-[(5-phosphoribosylamino)methylideneamino)imidazole-4-carboxamide isomerase (EC 5.3.1.16), encoded by WP_090341954.1.
- L-Glutamine + 5-[(5-phospho-1-deoxyribulos-1-ylamino)methylideneamino]-1-(5-phosphoribosyl)imidazole-4-carboxamide => 5-Amino-1-(5-Phospho-D-ribosyl)imidazole-4-carboxamide + D-erythro-1-(Imidazol-4-yl)glycerol 3-phosphate + L-Glutamate + H+ in the cytosol. Imidazole-glycerol-3-phosphate synthase (EC 4.1.3.-), encoded by WP_090341842.1.
- D-erythro-1-(Imidazol-4-yl)glycerol 3-phosphate => H2O + 3-(Imidazol-4-yl)-2-oxopropyl phosphate in the cytosol. Imidazoleglycerol-phosphate dehydratase (EC 4.2.1.19), encoded by WP_090341837.1.
- L-Glutamate + 3-(Imidazol-4-yl)-2-oxopropyl phosphate => 2-Oxoglutarate + L-Histidinol phosphate in the cytosol. Histidinol-phosphate transaminase (EC 2.6.1.9), encoded by WP_090341107.1 or WP_090341465.1 or WP_090341836.1.
- H2O + L-Histidinol phosphate => L-Histidinol + Phosphate in the cytosol. Histidinol-phosphatase (EC 3.1.3.15), encoded by WP_090345387.1.
- H2O + L-Histidinol + 2 NAD+ => 3 H+ + L-Histidine + 2 NADH in the cytosol. Histidinol dehydrogenase (EC 1.1.1.23), encoded by WP_090341834.1.

Genes: WP_090344949.1, WP_090341834.1, WP_090345387.1, WP_090341107.1, WP_090341465.1, WP_090341836.1, WP_090341842.1, WP_090341837.1, WP_090341844.1, WP_090344950.1, WP_090341954.1, WP_090343068.1

Subsystem: Histidine metabolism